Ascorbate and aldarate metabolism in Cryptosporidium parvum (strain Iowa II)
Subsystem of Path2Models BMID000000141179, a genome-scale metabolic model of Cryptosporidium parvum (strain Iowa II). It holds 4 reactions and 3 genes.
The model assigns no subsystems; reactions are grouped by the KEGG pathway of their KEGG reaction, so a group may be only a fragment of its pathway. Arrows are two-way because the pipeline did not curate directions.

reaction | equation | compartment | EC | gene rule | PMID
R07673 | GDP-beta-L-galactose <=> GDP-L-gulose | intracellular | 5.1.3.- | MetaCyc_CGD2_1900_MONOMER | -
R07672 | GDP-alpha-D-mannose <=> GDP-L-gulose | intracellular | 5.1.3.-, 5.1.3.18 | MetaCyc_CGD2_1900_MONOMER | -
UDP-glucose:NAD+ 6-oxidoreductase | H2O + UDP-D-glucose(2-) + 2 NAD(+) <=> 3 H(+) + 2 NADH(2-) + UDP-alpha-D-glucuronate(3-) | intracellular | 1.1.1.22 | cgd8_920 or MetaCyc_CGD8_920_MONOMER | -
L-galactose:NAD+ 1-oxidoreductase | H(+) + NADH(2-) + L-galactono-1,4-lactone <=> L-galactopyranose + NAD(+) | intracellular | 1.1.1.122, 1.1.1.316 | - | -

Genes: cgd8_920, MetaCyc_CGD8_920_MONOMER, MetaCyc_CGD2_1900_MONOMER